Chloroalkane and chloroalkene degradation - Lacticaseibacillus parahuelsenbergensis
KEGG pathway lpah00625
Organism: Lacticaseibacillus parahuelsenbergensis (Prokaryotes > Bacteria > Bacilli > Lacticaseibacillus)
The steps and any description are KEGG's general ones. This genome's genes are matched to them by orthology.
Only part of this genome's gene assignments is listed here.
Class: Metabolism > Xenobiotics biodegradation and metabolism

[Reactions]
Chloroacetic acid => Glycolate. Chloroacetic acid + H2O <=> Glycolate + Hydrochloric acid (R05287, EC 3.8.1.2). Catalysed by 2-haloacid dehalogenase: LACPH_000741.
trans-3-Chloro-2-propene-1-ol => trans-3-Chloroallyl aldehyde. trans-3-Chloro-2-propene-1-ol + NAD+ <=> trans-3-Chloroallyl aldehyde + NADH + H+ (R05233, EC 1.1.1.1). Catalysed by acetaldehyde dehydrogenase / alcohol dehydrogenase: adhE (LACPH_000705).
cis-3-Chloro-2-propene-1-ol => cis-3-Chloroallyl aldehyde. cis-3-Chloro-2-propene-1-ol + NAD+ <=> cis-3-Chloroallyl aldehyde + NADH + H+ (R05234, EC 1.1.1.1). Catalysed by acetaldehyde dehydrogenase / alcohol dehydrogenase: adhE.
